Pathway: Tyrosine metabolism - Sandaracinobacteroides saxicola
KEGG pathway sand00350
Organism: Sandaracinobacteroides saxicola (Prokaryotes > Bacteria > Alphaproteobacteria > Sandaracinobacteroides)
The steps and any description are KEGG's general ones. This genome's genes are matched to them by orthology.
Class: Metabolism > Amino acid metabolism

Tyrosine degradation, tyrosine => homogentisate (module M00044, partly present):
1) L-Tyrosine <=> 3-(4-Hydroxyphenyl)pyruvate. L-Tyrosine + 2-Oxoglutarate <=> 3-(4-Hydroxyphenyl)pyruvate + L-Glutamate (R00734, EC 2.6.1.1, 2.6.1.9). Catalysed by aspartate aminotransferase: H3309_01115; histidinol-phosphate aminotransferase: H3309_00315, H3309_07660.
2) 3-(4-Hydroxyphenyl)pyruvate => Homogentisate. 3-(4-Hydroxyphenyl)pyruvate + Oxygen <=> Homogentisate + CO2 (R02521, EC 1.13.11.27). Catalysed by 4-hydroxyphenylpyruvate dioxygenase: hppD (H3309_10235).
3) Homogentisate => 4-Maleylacetoacetate. Homogentisate + Oxygen <=> 4-Maleylacetoacetate (R02519, EC 1.13.11.5). Catalysed by homogentisate 1,2-dioxygenase: H3309_10240.
4) 4-Maleylacetoacetate <=> 4-Fumarylacetoacetate (R03181, EC 5.2.1.2). Catalysed by maleylacetoacetate isomerase: maiA (H3309_07180).
5) 4-Fumarylacetoacetate => Acetoacetate + Fumarate. Acetoacetate + Fumarate <=> 4-Fumarylacetoacetate + H2O (R01364, EC 3.7.1.2). Catalysed by fumarylacetoacetase: fahA (H3309_10245).

Further reactions:
- Tyramine => 4-Hydroxyphenylacetaldehyde. Tyramine + H2O + Oxygen <=> 4-Hydroxyphenylacetaldehyde + Ammonia + Hydrogen peroxide (R02382, EC 1.4.3.4). Catalysed by monoamine oxidase: H3309_02750.
- 4-Hydroxyphenylacetaldehyde => 4-Hydroxyphenylethanol. 4-Hydroxyphenylethanol + NAD+ <=> 4-Hydroxyphenylacetaldehyde + NADH + H+ (R04304, EC 1.1.1.90). Catalysed by aryl-alcohol dehydrogenase: H3309_06445.
- Succinate semialdehyde => Succinate. Succinate semialdehyde + NAD+ + H2O <=> Succinate + NADH + H+ (R00713, EC 1.2.1.16). Catalysed by succinate-semialdehyde dehydrogenase / glutarate-semialdehyde dehydrogenase: H3309_00185.
- Succinate semialdehyde => Succinate. Succinate semialdehyde + NADP+ + H2O <=> Succinate + NADPH + H+ (R00714, EC 1.2.1.16, 1.2.1.79). Catalysed by succinate-semialdehyde dehydrogenase / glutarate-semialdehyde dehydrogenase: H3309_00185.
- Dopamine => 3,4-Dihydroxyphenylacetaldehyde. Dopamine + H2O + Oxygen <=> 3,4-Dihydroxyphenylacetaldehyde + Ammonia + Hydrogen peroxide (R04300, EC 1.4.3.4). Catalysed by monoamine oxidase: H3309_02750.
- 3-Methoxytyramine => 3-Methoxy-4-hydroxyphenylacetaldehyde. 3-Methoxytyramine + H2O + Oxygen <=> 3-Methoxy-4-hydroxyphenylacetaldehyde + Hydrogen peroxide + Ammonia (R04890, EC 1.4.3.4). Catalysed by monoamine oxidase: H3309_02750.
- L-Noradrenaline => 3,4-Dihydroxymandelaldehyde. L-Noradrenaline + H2O + Oxygen <=> 3,4-Dihydroxymandelaldehyde + Ammonia + Hydrogen peroxide (R02532, EC 1.4.3.4). Catalysed by monoamine oxidase: H3309_02750.
- L-Normetanephrine => 3-Methoxy-4-hydroxyphenylglycolaldehyde. L-Normetanephrine + H2O + Oxygen <=> 3-Methoxy-4-hydroxyphenylglycolaldehyde + Ammonia + Hydrogen peroxide (R04893, EC 1.4.3.4). Catalysed by monoamine oxidase: H3309_02750.
- L-Adrenaline => 3,4-Dihydroxymandelaldehyde. L-Adrenaline + H2O + Oxygen <=> 3,4-Dihydroxymandelaldehyde + Methylamine + Hydrogen peroxide (R02919, EC 1.4.3.4). Catalysed by monoamine oxidase: H3309_02750.
- L-Metanephrine => 3-Methoxy-4-hydroxyphenylglycolaldehyde. L-Metanephrine + H2O + Oxygen <=> 3-Methoxy-4-hydroxyphenylglycolaldehyde + Hydrogen peroxide + Methylamine (R04894, EC 1.4.3.4). Catalysed by monoamine oxidase: H3309_02750.
- 3,4-Dihydroxyphenylethyleneglycol <=> 3,4-Dihydroxymandelaldehyde. 3,4-Dihydroxyphenylethyleneglycol + NAD+ <=> 3,4-Dihydroxymandelaldehyde + NADH + H+ (R04880, EC 1.1.1.1). Catalysed by S-(hydroxymethyl)glutathione dehydrogenase / alcohol dehydrogenase: H3309_06245.
